Enterococcus hirae TF34
=======================

Carbohydrate-active enzymes of this genome, by CAZy family (locus or protein name [GenBank protein]).
Taxonomy ID: 1354
Lineage: cellular organisms; Bacteria; Bacillati; Bacillota; Bacilli; Lactobacillales; Enterococcaceae; Enterococcus
Glycoside Hydrolases (GH) in 51 proteins; GlycosylTransferases (GT) in 32 proteins; Carbohydrate Esterases (CE) in 2 proteins; Auxiliary Activitys (AA) in 3 proteins; Carbohydrate-Binding Modules (CBM) in 12 proteins

GH1 (8): OKL53_00350 [UYT97974.1]; OKL53_07550 [UYT96875.1]; OKL53_10220 [UYT97345.1]; OKL53_10285 [UYT97357.1]; OKL53_02470 [UYT98340.1]; OKL53_08090 [UYT96975.1]; OKL53_03985 [UYT98616.1]; OKL53_05440 [UYT98882.1]
GH2 (1): OKL53_05370 [UYT98870.1]
GH3 (2): OKL53_05425 [UYT98880.1]; OKL53_05015 [UYT98805.1]
GH4 (1): OKL53_03980 [UYT98615.1]
GH13 (3): OKL53_06175 [UYT99018.1]; OKL53_01335 [UYT98135.1]; OKL53_11835 (TreC) [UYT97642.1]
GH18+CBM12 (2): OKL53_09120 [UYT97140.1]; OKL53_02700 [UYT98384.1]
GH18+CBM5 (1): OKL53_03405 [UYT98508.1]
GH20 (3): OKL53_05025 [UYT98807.1]; OKL53_07585 (fragment) [UYT96882.1]; OKL53_07580 (fragment) [UYT96881.1]
GH23 (1): OKL53_07975 [UYT96953.1]
GH25 (2): OKL53_09280 [UYT97169.1]; OKL53_01180 [UYT98106.1]
GH29 (4): OKL53_05020 [UYT98806.1]; OKL53_11295 [UYT97543.1]; OKL53_07595 [UYT96884.1]; OKL53_07570 [UYT96879.1]
GH32 (2): OKL53_07850 [UYT96932.1]; OKL53_08450 [UYT97036.1]
GH35 (1): OKL53_10400 [UYT97377.1]
GH36 (1): OKL53_05365 [UYT98869.1]
GH38 (2): OKL53_01810 [UYT98217.1]; OKL53_05010 [UYT98804.1]
GH65 (1): OKL53_11970 [UYT97667.1]
GH73 (2): OKL53_07325 [UYT96833.1]; OKL53_11860 [UYT97647.1]
GH73+CBM50 (1): OKL53_06660 [UYT99109.1]
GH73+CBM50+CBM50+CBM50+CBM50+CBM50+CBM50 (1): OKL53_01060 [UYT98085.1]
GH78 (2): OKL53_11590 [UYT97600.1]; OKL53_11615 [UYT97605.1]
GH85+CBM32 (1): OKL53_03180 [UYT98465.1]
GH92 (1): OKL53_01795 [UYT98214.1]
GH123 (1): OKL53_05450 [UYT98884.1]
GH125 (1): OKL53_01805 [UYT98216.1]
GH170 (3): OKL53_06735 [UYT96722.1]; OKL53_10070 [UYT97316.1]; OKL53_05680 [UYT98927.1]
GHnc (2): OKL53_10725 [UYT97436.1]; OKL53_11015 [UYT97492.1]
GT1 (1): OKL53_08255 [UYT97003.1]
GT2 (10): OKL53_09350 [UYT97181.1]; OKL53_01450 [UYT98158.1]; OKL53_10605 [UYT97413.1]; OKL53_09360 [UYT97183.1]; OKL53_01470 [UYT98161.1]; OKL53_12200 [UYT97710.1]; OKL53_04780 [UYT98758.1]; OKL53_08300 [UYT97011.1]; OKL53_08240 [UYT97000.1]; OKL53_09290 [UYT97170.1]
GT2+GT2 (1): OKL53_09300 [UYT97172.1]
GT4 (6): OKL53_09260 (fragment) [UYT99179.1]; OKL53_09035 [UYT97127.1]; OKL53_12215 (fragment) [UYT97713.1]; OKL53_12190 [UYT97708.1]; OKL53_04105 [UYT98636.1]; OKL53_09030 [UYT97126.1]
GT8 (2): OKL53_05770 [UYT98942.1]; OKL53_05775 [UYT98943.1]
GT28 (1): OKL53_09525 (MurG) [UYT97212.1]
GT32 (1): OKL53_08250 [UYT97002.1]
GT51 (3): OKL53_03940 [UYT98607.1]; OKL53_01825 [UYT98220.1]; OKL53_06615 [UYT99101.1]
GT119 (3): OKL53_07125 [UYT96794.1]; OKL53_10580 [UYT97409.1]; OKL53_05885 [UYT98963.1]
GT122 (1): OKL53_09265 [UYT97166.1]
GTnc (3): OKL53_09255 [UYT97165.1]; OKL53_09355 [UYT97182.1]; OKL53_08260 (fragment) [UYT97004.1]
CE4 (1): OKL53_11220 [UYT99194.1]
CE9 (1): OKL53_07415 (NagA) [UYT96850.1]
AA10 (3): OKL53_02690 [UYT98382.1]; OKL53_02685 [UYT98381.1]; OKL53_09115 [UYT97139.1]
CBM34+GH13 (1): OKL53_06005 [UYT98986.1]
CBM50 (4): OKL53_07875 [UYT96935.1]; OKL53_07445 [UYT96855.1]; OKL53_06960 [UYT96766.1]; OKL53_02215 [UYT98290.1]
CBMnc (1): OKL53_05210 [UYT98839.1]